# Protein translocation > mitochondrion > outer mitochondrion membrane TOM translocation system > component Tom7

Organism: Brassica rapa
Source: MapMan bin assignment (PLAZA 5.0)

Genes assigned to this bin (3):
- BraA04t17117Z
- BraA09t37134Z
- BraA04t17123Z

Identifier: 23.2.1.3
Parent bin: Protein translocation > mitochondrion > outer mitochondrion membrane TOM translocation system
